Isopentenyl diphosphate biosynthesis via DXP pathway in Parvibaculum sedimenti

Class: Isoprenoid biosynthesis. Proteins placed by automatic annotation (unreviewed entries).

Sub-pathway: isopentenyl diphosphate from 1-deoxy-D-xylulose 5-phosphate
Step 1 of 6: 1-deoxy-D-xylulose-5-phosphate reductoisomerase (EC 1.1.1.267). Genes: dxr (F2P47_12795, A0A6N6VJ56)
  2-C-methyl-D-erythritol 4-phosphate + NADP(+) = 1-deoxy-D-xylulose 5-phosphate + NADPH + H(+) [RHEA:13717]
Step 3 of 6: 4-(cytidine 5'-diphospho)-2-C-methyl-D-erythritol kinase (EC 2.7.1.148). Genes: ispE (F2P47_10365, A0A6N6VG85)
  4-CDP-2-C-methyl-D-erythritol + ATP = 4-CDP-2-C-methyl-D-erythritol 2-phosphate + ADP + H(+) [RHEA:18437]
Step 4 of 6: 2-C-methyl-D-erythritol 2,4-cyclodiphosphate synthase (EC 4.6.1.12); 2-C-methyl-D-erythritol 4-phosphate cytidylyltransferase (EC 2.7.7.60). Genes: ispDF (F2P47_13050, A0A6N6VHC9)
  4-CDP-2-C-methyl-D-erythritol 2-phosphate = 2-C-methyl-D-erythritol 2,4-cyclic diphosphate + CMP [RHEA:23864]
  2-C-methyl-D-erythritol 4-phosphate + CTP + H(+) = 4-CDP-2-C-methyl-D-erythritol + diphosphate [RHEA:13429]
Step 5 of 6: (E)-4-hydroxy-3-methylbut-2-enyl-diphosphate synthase (flavodoxin) (EC 1.17.7.3). Genes: ispG (F2P47_15600, A0A6N6VDE7)
  (2E)-4-hydroxy-3-methylbut-2-enyl diphosphate + oxidized [flavodoxin] + H2O + 2 H(+) = 2-C-methyl-D-erythritol 2,4-cyclic diphosphate + reduced [flavodoxin] [RHEA:43604]
Step 6 of 6: 4-hydroxy-3-methylbut-2-enyl diphosphate reductase (EC 1.17.7.4). Genes: ispH (F2P47_10210, A0A6N6VHW9)
  dimethylallyl diphosphate + 2 oxidized [2Fe-2S]-[ferredoxin] + H2O = (2E)-4-hydroxy-3-methylbut-2-enyl diphosphate + 2 reduced [2Fe-2S]-[ferredoxin] + 2 H(+) [RHEA:24825]
  isopentenyl diphosphate + 2 oxidized [2Fe-2S]-[ferredoxin] + H2O = (2E)-4-hydroxy-3-methylbut-2-enyl diphosphate + 2 reduced [2Fe-2S]-[ferredoxin] + 2 H(+) [RHEA:24488]
